One subsystem of EMBL GEMs Terribacillus halophilus T h1, a genome-scale metabolic model of Terribacillus halophilus T h1: 18 reactions and 19 genes.
The model file names no subsystems; reactions are grouped by the subsystem or pathway that their identifiers have in BiGG, VMH, KEGG or MetaCyc, so a group may be only a fragment of its pathway.

1. Aldehyde dehydrogenase  propanal  NAD
   H2O + NAD+ + Propanal → 2 H+ + NADH + Propionate (n-C3:0)  (cytosol)
   Genes: WP_077304506.1 or WP_077306717.1

2. Aldehyde dehydrogenase  aminoacetaldehyde  NAD
   H2O + NAD+ + Aminoacetaldehyde → Glycine + H+ + NADH  (cytosol)
   Genes: WP_077304506.1 or WP_077306717.1

3. Aldehyde dehydrogenase  hexanal  NAD, EC 1.2.1.3, 1.2.1.36, 1.2.1.48
   H2O + NAD+ + Hexanal → 2 H+ + Hexanoate (n-C6:0) + NADH  (cytosol)
   Genes: WP_077304506.1 or WP_077306717.1

4. Arabinose reductase, EC 1.1.1.2, 1.1.1.21
   L-Arabinose + H+ + NADPH ⇌ NADP+ + L Arabinitol  (cytosol)
   Genes: WP_077305591.1 or WP_077309149.1

5. Beta glucosidase  cellobiose, EC 3.2.1.21, 3.2.1.74
   H2O + Cellobiose → 2 D-Glucose  (extracellular space)
   Genes: WP_077307338.1

6. Beta glucosidase  methyl alpha D glucoside, EC 3.2.1.21
   H2O + Alpha Methyl D glucoside → D-Glucose + Methanol  (extracellular space)
   Genes: WP_077307338.1

7. Beta glucosidase, EC 3.2.1.21
   H2O + Beta Methylglucoside → D-Glucose + Methanol  (extracellular space)
   Genes: WP_077307338.1

8. Galactarate dehydratase, EC 4.2.1.42
   D Galactarate → H2O + 5 Dehydro 4 deoxy D glucarate  (cytosol)
   Genes: WP_077306697.1

9. 5 dehydro 4 deoxyglucarate aldolase, EC 4.1.2.20
   5 Dehydro 4 deoxy D glucarate → Pyruvate + 2 Hydroxy 3 oxopropanoate  (cytosol)

10. 2 hydroxy 3 oxopropionate reductase  NAD, EC 1.1.1, 1.1.1.60
   (R)-Glycerate + NAD+ ⇌ H+ + NADH + 2 Hydroxy 3 oxopropanoate  (cytosol)
   Genes: WP_077305234.1

11. Glucarate dehydratase, EC 4.2.1.40
   D-Glucarate → H2O + 5 Dehydro 4 deoxy D glucarate  (cytosol)
   Genes: WP_077306611.1

12. Glyoxalate carboligase, EC 4.1.1.47
   2 Glyoxylate + H+ → CO2 + 2 Hydroxy 3 oxopropanoate  (cytosol)
   Genes: WP_077309867.1

13. Gluconokinase, EC 2.7.1.12
   ATP + D Gluconate → 6-Phospho-D-gluconate + ADP + H+  (cytosol)
   Genes: WP_077310552.1

14. Alpha N arabinofuranosidase
   3 H2O + Alpha L Arabinan → 3 L-Arabinose  (extracellular space)
   Genes: WP_077304965.1 or WP_077304978.1

15. Maltodextrin glucosidase  dextrin
   2 H2O + Dextrin → 2 D-Glucose  (cytosol)
   Genes: WP_077306288.1

16. Salicin 6 phosphate glucohydrolase, EC 3.2.1.86
   H2O + Salicin 6-phosphate → D-Glucose 6-phosphate + 2 Hydroxymethyl phenol  (cytosol)
   Genes: WP_077304555.1 or WP_077306085.1

17. Succinate dehydrogenase
   FADH2 [cytosol] + 2 H+ [extracellular space] + Menaquinone 7 [cytosol] → FAD [cytosol] + 2 H+ [cytosol] + Menaquinol 7 [cytosol]
   Genes: WP_077308179.1 and WP_077308181.1 and WP_077308183.1

18. Tartrate decarboxylase, EC 4.1.1.73
   H+ + L-tartrate → CO2 + (R)-Glycerate  (cytosol)
   Genes: WP_077306282.1

Genes: WP_077304506.1, WP_077306717.1, WP_077305591.1, WP_077309149.1, WP_077307338.1, WP_077306697.1, WP_077306611.1, WP_077309867.1, WP_077310552.1, WP_077305234.1, WP_077304965.1, WP_077304978.1, WP_077306288.1, WP_077304555.1, WP_077306085.1, WP_077308179.1, WP_077308181.1, WP_077308183.1, WP_077306282.1

Subsystem: Carbohydrates and related molecules